One subsystem of EMBL GEMs Desulfovibrio frigidus DSM 17176, a genome-scale metabolic model of Desulfovibrio frigidus DSM 17176: 10 reactions and 7 genes.
The model file names no subsystems; reactions are grouped by the subsystem or pathway that their identifiers have in BiGG, VMH, KEGG or MetaCyc, so a group may be only a fragment of its pathway.

reaction | equation | compartment | EC | gene rule | PMID
Glycolaldehyde dehydrogenase | Glycolaldehyde + H2O + Nicotinamide adenine dinucleotide => Glycolate + 2 H+ + Nicotinamide adenine dinucleotide - reduced | cytosol | 1.2.1.21 | - | -
2-amino-4-hydroxy-6-hydroxymethyldihydropteridine diphosphokinase | ATP + 2 Amino 4 hydroxy 6 hydroxymethyl 7 8 dihydropteridine => AMP + H+ + 2 Amino 4 hydroxy 6 hydroxymethyl 7 8 dihydropteridine diphosphate | cytosol | - | WP_084154157.1 | -
Dihydropteroate synthase | 4-Aminobenzoate + 2 Amino 4 hydroxy 6 hydroxymethyl 7 8 dihydropteridine diphosphate => Dihydropteroate + Diphosphate | cytosol | 2.5.1.15 | WP_031484378.1 | -
Methylenetetrahydrofolate dehydrogenase (NADP) | 5,10-Methylenetetrahydrofolate + Nicotinamide adenine dinucleotide phosphate <=> 5,10-Methenyltetrahydrofolate + Nicotinamide adenine dinucleotide phosphate - reduced | cytosol | 1.5.1.5 | WP_031484712.1 | -
Methenyltetrahydrofolate cyclohydrolase | H2O + 5,10-Methenyltetrahydrofolate <=> 10-Formyltetrahydrofolate + H+ | cytosol | 3.5.4.9 | WP_031484712.1 | -
Formyltetrahydrofolate deformylase | 10-Formyltetrahydrofolate + H2O => Formate + H+ + 5,6,7,8-Tetrahydrofolate | cytosol | 3.5.1.10 | WP_031480186.1 | -
Tetrahydrofolate aminomethyltransferase | H2O + 5,10-Methenyltetrahydrofolate => 5-Formyltetrahydrofolate + H+ | cytosol | 2.1.2.10 | WP_031479264.1 | -
5 formethyltetrahydrofolate cyclo ligase | 5-Formyltetrahydrofolate + ATP => ADP + 5,10-Methenyltetrahydrofolate + Phosphate | cytosol | 6.3.3.2 | WP_084154175.1 | -
Methylenetetrahydrofolate dehydrogenase  NAD | 5,10-Methylenetetrahydrofolate + Nicotinamide adenine dinucleotide => 5,10-Methenyltetrahydrofolate + Nicotinamide adenine dinucleotide - reduced | cytosol | 1.5.1.15 | WP_031482542.1 | -
5 10 methylenetetrahydrofolatereductase  NADPH | 2 H+ + 5,10-Methylenetetrahydrofolate + Nicotinamide adenine dinucleotide phosphate - reduced => 5-Methyltetrahydrofolate + Nicotinamide adenine dinucleotide phosphate | cytosol | 1.5.1.20 | - | -

Genes: WP_031484378.1, WP_084154175.1, WP_031480186.1, WP_084154157.1, WP_031484712.1, WP_031482542.1, WP_031479264.1

Subsystem: Folate Metabolism